MapMan bin: Cell cycle organisation > mitosis and meiosis > meiotic recombination > meiotic crossover > class I interference-sensitive crossover pathway > accessory protein (HEI10/ZIP3)
Species: Actinidia chinensis
Database: MapMan bin assignment (PLAZA 5.0)
Identifier: 13.3.5.5.1.8
Parent bin: Cell cycle organisation > mitosis and meiosis > meiotic recombination > meiotic crossover > class I interference-sensitive crossover pathway

Genes assigned to this bin (4):
- Actinidia03618
- Actinidia04620
- Actinidia12604
- Actinidia39420
